Organism: Arabidopsis thaliana
Source: PlantRegMap

Targets with a motif in open or footprinted chromatin (2285):
4CL5, ABA1, ABCB15, ABCB28, ABCB6, ABCC4, ABCC8, ABCG1, ABCG11, ABCG14, ABCG25, ABCG40, ABCI7, ABI1, ACA8, ACBP3, ACC1, ACHT4, ACR1, ACR10, ACS10, ACS4, ACT3, ACT8, ADF11,
ADF3, ADF5, ADF6, ADH1, ADR1, ADR1-L1, ADT4, AFP2, AGD9, AGG3, AGL15, AGL16, AGL17, AGL31, AGL6, AGL71, AGL8, AGL80, AGL86, AGO2, AGP22, AGP6, AGP9, AGT, AIR9,
AL6, ALA1, ALAAT2, ALB4, ALE2, ALIS1, ALMT9, AMT1;2, ANAC087, ANNAT3, ANNAT7, ANT, AO, AP1, AP2, APK, APRL6, APRL7, ARAC5, ARF19, ARF2, ARF4, ARGOS, ARI1, ARI7,
ARO2, ARO4, ARR7, ARR9, ASD1, ASP1, ASY1, AT-HSFB2B, AT-P4H-1, AT1G01300, AT1G01350, AT1G02020, AT1G02391, AT1G02620, AT1G02660, AT1G02890, AT1G02990, AT1G03260, AT1G03270, AT1G03400, AT1G03440, AT1G03540, AT1G03610, AT1G03730, AT1G04340,
AT1G04350, AT1G04780, AT1G05150, AT1G06050, AT1G06060, AT1G06420, AT1G06650, AT1G06840, AT1G07128, AT1G07160, AT1G07170, AT1G07210, AT1G07220, AT1G07470, AT1G07760, AT1G07860, AT1G08040, AT1G08050, AT1G08110, AT1G08280, AT1G08340, AT1G08800, AT1G08890, AT1G09460, AT1G09620,
AT1G09625, AT1G09640, AT1G09660, AT1G09710, AT1G10120, AT1G10350, AT1G10530, AT1G10690, AT1G10850, AT1G10900, AT1G11090, AT1G11320, AT1G11572, AT1G11655, AT1G11960, AT1G11970, AT1G12120, AT1G12330, AT1G12380, AT1G12451, AT1G12890, AT1G13195, AT1G13360, AT1G13380, AT1G13940,
AT1G14185, AT1G14330, AT1G14460, AT1G15090, AT1G15290, AT1G15410, AT1G15430, AT1G15490, AT1G15530, AT1G15540, AT1G15740, AT1G15800, AT1G15810, AT1G15840, AT1G15860, AT1G16000, AT1G16170, AT1G16180, AT1G16750, AT1G16840, AT1G17665, AT1G17940, AT1G18090, AT1G18210, AT1G18265,
AT1G18415, AT1G18440, AT1G18740, AT1G18850, AT1G19010, AT1G19020, AT1G19430, AT1G19660, AT1G19680, AT1G19880, AT1G20030, AT1G20170, AT1G20180, AT1G21090, AT1G21280, AT1G21281, AT1G21350, AT1G21550, AT1G21560, AT1G21660, AT1G21830, AT1G22160, AT1G22520, AT1G22630, AT1G22830,
AT1G23000, AT1G23070, AT1G24210, AT1G24265, AT1G24510, AT1G24650, AT1G25420, AT1G26590, AT1G26620, AT1G26771, AT1G26850, AT1G27020, AT1G27090, AT1G27290, AT1G27520, AT1G27670, AT1G28190, AT1G28310, AT1G28410, AT1G29160, AT1G29357, AT1G29785, AT1G29790, AT1G29810, AT1G29820,
AT1G29950, AT1G29951, AT1G29952, AT1G29980, AT1G30280, AT1G30320, AT1G30740, AT1G31040, AT1G31300, AT1G31410, AT1G31772, AT1G31790, AT1G31875, AT1G31935, AT1G31940, AT1G32470, AT1G32910, AT1G33030, AT1G33420, AT1G34200, AT1G35190, AT1G35255, AT1G35430, AT1G35490, AT1G35560,
AT1G36050, AT1G43000, AT1G43690, AT1G45010, AT1G45160, AT1G45165, AT1G45170, AT1G45180, AT1G45688, AT1G47970, AT1G48080, AT1G48090, AT1G48745, AT1G48960, AT1G49050, AT1G49140, AT1G49150, AT1G49210, AT1G49420, AT1G49470, AT1G49610, AT1G49900, AT1G49980, AT1G50570, AT1G50603,
AT1G50930, AT1G51055, AT1G51130, AT1G51340, AT1G51570, AT1G51580, AT1G51830, AT1G52370, AT1G52565, AT1G53040, AT1G53210, AT1G53400, AT1G53560, AT1G53950, AT1G53970, AT1G54020, AT1G54120, AT1G54217, AT1G54730, AT1G54740, AT1G55210, AT1G55690, AT1G56230, AT1G56520, AT1G56530,
AT1G56660, AT1G58220, AT1G58400, AT1G58590, AT1G60160, AT1G60560, AT1G60570, AT1G61350, AT1G61480, AT1G61850, AT1G62310, AT1G62790, AT1G63420, AT1G63580, AT1G63820, AT1G63855, AT1G63880, AT1G64100, AT1G64610, AT1G64625, AT1G64700, AT1G64850, AT1G65010, AT1G65240, AT1G65500,
AT1G65510, AT1G66460, AT1G66890, AT1G67050, AT1G67060, AT1G67160, AT1G67170, AT1G67250, AT1G67390, AT1G67410, AT1G67430, AT1G67520, AT1G67600, AT1G67785, AT1G67792, AT1G68220, AT1G68330, AT1G68340, AT1G68430, AT1G68440, AT1G68470, AT1G68500, AT1G68780, AT1G68860, AT1G69050,
AT1G69170, AT1G69360, AT1G69520, AT1G69580, AT1G69610, AT1G69790, AT1G69800, AT1G70590, AT1G70740, AT1G70780, AT1G70782, AT1G70944, AT1G70949, AT1G70950, AT1G71410, AT1G71480, AT1G71695, AT1G72070, AT1G72160, AT1G72170, AT1G72620, AT1G73130, AT1G73400, AT1G73490, AT1G73810,
AT1G73820, AT1G73850, AT1G73980, AT1G74088, AT1G74300, AT1G74450, AT1G74510, AT1G74780, AT1G74800, AT1G74860, AT1G74940, AT1G75230, AT1G75740, AT1G75810, AT1G75890, AT1G76590, AT1G76660, AT1G76700, AT1G76820, AT1G76880, AT1G76892, AT1G77060, AT1G77250, AT1G77290, AT1G77460,
AT1G77550, AT1G77560, AT1G77570, AT1G77580, AT1G77670, AT1G77680, AT1G77700, AT1G77890, AT1G77992, AT1G78110, AT1G78265, AT1G78310, AT1G78480, AT1G78890, AT1G79020, AT1G79390, AT1G79980, AT1G79990, AT1G80570, AT1G80620, AT1G80700, AT1G80720, AT1G80910, AT1G80940, AT2G01130,
AT2G01210, AT2G01630, AT2G01640, AT2G01818, AT2G02170, AT2G03505, AT2G03640, AT2G04039, AT2G04410, AT2G04420, AT2G04865, AT2G05760, AT2G10940, AT2G13660, AT2G14045, AT2G14850, AT2G14870, AT2G14880, AT2G15830, AT2G16240, AT2G16245, AT2G17060, AT2G17150, AT2G17300, AT2G17410,
AT2G17695, AT2G17990, AT2G18010, AT2G18090, AT2G18162, AT2G18630, AT2G18670, AT2G18750, AT2G18860, AT2G18910, AT2G19180, AT2G19572, AT2G19700, AT2G19710, AT2G19780, AT2G19910, AT2G20030, AT2G20050, AT2G20100, AT2G20390, AT2G20625, AT2G20690, AT2G20723, AT2G21190, AT2G21580,
AT2G21640, AT2G22220, AT2G22230, AT2G23820, AT2G23830, AT2G24040, AT2G24140, AT2G24230, AT2G24285, AT2G24360, AT2G24370, AT2G24380, AT2G24390, AT2G24440, AT2G24990, AT2G25310, AT2G25355, AT2G25430, AT2G25890, AT2G26110, AT2G26160, AT2G26200, AT2G26500, AT2G26730, AT2G26920,
AT2G27500, AT2G27750, AT2G27850, AT2G28570, AT2G29310, AT2G29430, AT2G29995, AT2G30300, AT2G30350, AT2G30460, AT2G30600, AT2G30700, AT2G30960, AT2G30990, AT2G31090, AT2G31800, AT2G31810, AT2G31981, AT2G32040, AT2G32070, AT2G32280, AT2G32315, AT2G32320, AT2G32785, AT2G33250,
AT2G33360, AT2G33390, AT2G33620, AT2G34110, AT2G34310, AT2G34480, AT2G34510, AT2G34590, AT2G35080, AT2G35090, AT2G35345, AT2G35742, AT2G35840, AT2G36290, AT2G36350, AT2G36500, AT2G36550, AT2G36680, AT2G36895, AT2G37035, AT2G37520, AT2G37530, AT2G38250, AT2G39390, AT2G39400,
AT2G39670, AT2G40113, AT2G40270, AT2G40400, AT2G40520, AT2G40640, AT2G40935, AT2G41090, AT2G41250, AT2G41710, AT2G41960, AT2G41980, AT2G42040, AT2G42140, AT2G42300, AT2G42350, AT2G42485, AT2G43120, AT2G43300, AT2G43310, AT2G43340, AT2G43386, AT2G43795, AT2G43990, AT2G44090,
AT2G44280, AT2G44430, AT2G44600, AT2G44760, AT2G44940, AT2G45161, AT2G45520, AT2G45530, AT2G45630, AT2G46000, AT2G46308, AT2G46360, AT2G46787, AT2G47050, AT2G47350, AT2G47960, AT2G48000, AT3G01270, AT3G01310, AT3G01435, AT3G01810, AT3G01820, AT3G01850, AT3G01860, AT3G02290,
AT3G02330, AT3G02340, AT3G02360, AT3G02880, AT3G02910, AT3G03010, AT3G03020, AT3G03130, AT3G03240, AT3G03440, AT3G03770, AT3G04250, AT3G04350, AT3G04480, AT3G04590, AT3G04760, AT3G05050, AT3G05150, AT3G05220, AT3G05230, AT3G05410, AT3G05525, AT3G05545, AT3G05980, AT3G06142,
AT3G06435, AT3G06455, AT3G06660, AT3G06840, AT3G07010, AT3G07115, AT3G07500, AT3G07540, AT3G07690, AT3G07700, AT3G07810, AT3G07870, AT3G08600, AT3G08620, AT3G09010, AT3G09340, AT3G09440, AT3G09580, AT3G09980, AT3G10195, AT3G10200, AT3G10330, AT3G10526, AT3G10760, AT3G10845,
AT3G10930, AT3G10980, AT3G11600, AT3G11740, AT3G11760, AT3G12150, AT3G12620, AT3G12640, AT3G12760, AT3G13062, AT3G13180, AT3G13190, AT3G13224, AT3G13275, AT3G13277, AT3G13335, AT3G13480, AT3G13910, AT3G13950, AT3G14185, AT3G14830, AT3G14840, AT3G14855, AT3G14860, AT3G15115,
AT3G15610, AT3G15890, AT3G15980, AT3G16120, AT3G16180, AT3G16650, AT3G16930, AT3G17100, AT3G17580, AT3G17710, AT3G17800, AT3G18535, AT3G18640, AT3G18773, AT3G18940, AT3G19035, AT3G19100, AT3G19360, AT3G19370, AT3G19508, AT3G19560, AT3G19680, AT3G19895, AT3G20890, AT3G21140,
AT3G21215, AT3G21290, AT3G21310, AT3G21770, AT3G21810, AT3G22060, AT3G22070, AT3G22142, AT3G22150, AT3G22275, AT3G22440, AT3G22540, AT3G22720, AT3G22723, AT3G22770, AT3G23170, AT3G23300, AT3G23390, AT3G23470, AT3G23570, AT3G23740, AT3G24020, AT3G24100, AT3G24450, AT3G24480,
AT3G24535, AT3G24760, AT3G25545, AT3G25590, AT3G25610, AT3G25700, AT3G25727, AT3G26010, AT3G26020, AT3G26470, AT3G26700, AT3G27025, AT3G27320, AT3G27325, AT3G27470, AT3G27630, AT3G27845, AT3G28140, AT3G28620, AT3G28900, AT3G30460, AT3G43220, AT3G44010, AT3G44020, AT3G44160,
AT3G44330, AT3G44450, AT3G44800, AT3G45030, AT3G45050, AT3G45820, AT3G45830, AT3G45900, AT3G46080, AT3G46450, AT3G47010, AT3G47020, AT3G47250, AT3G47560, AT3G47570, AT3G47630, AT3G47670, AT3G48070, AT3G48080, AT3G48115, AT3G48140, AT3G48390, AT3G48460, AT3G49350, AT3G49540,
AT3G49930, AT3G50270, AT3G50380, AT3G51110, AT3G51180, AT3G51290, AT3G51320, AT3G51325, AT3G51350, AT3G51620, AT3G51710, AT3G51930, AT3G52100, AT3G52105, AT3G52110, AT3G52240, AT3G52250, AT3G52520, AT3G52740, AT3G52900, AT3G53190, AT3G53390, AT3G53740, AT3G53850, AT3G54440,
AT3G54740, AT3G54750, AT3G54790, AT3G55240, AT3G55410, AT3G55470, AT3G55640, AT3G56370, AT3G56480, AT3G56760, AT3G56930, AT3G57210, AT3G57220, AT3G57400, AT3G57450, AT3G57460, AT3G57470, AT3G57480, AT3G57790, AT3G57940, AT3G58130, AT3G58180, AT3G58220, AT3G58640, AT3G58670,
AT3G58760, AT3G59080, AT3G59300, AT3G59340, AT3G59350, AT3G59570, AT3G59580, AT3G59650, AT3G59730, AT3G59880, AT3G59910, AT3G59926, AT3G60490, AT3G60510, AT3G61010, AT3G61560, AT3G61670, AT3G61700, AT3G61820, AT3G61825, AT3G61960, AT3G62240, AT3G62245, AT3G62285, AT3G62380,
AT3G62580, AT3G62970, AT3G63233, AT3G63360, AT3G63380, AT3G66654, AT4G00700, AT4G00940, AT4G01180, AT4G01335, AT4G01575, AT4G01610, AT4G01700, AT4G01960, AT4G02030, AT4G02100, AT4G02370, AT4G02425, AT4G02450, AT4G02550, AT4G02555, AT4G02620, AT4G02630, AT4G02920, AT4G03030,
AT4G03150, AT4G03260, AT4G03440, AT4G04340, AT4G04670, AT4G05370, AT4G05490, AT4G08210, AT4G09160, AT4G09965, AT4G09970, AT4G10390, AT4G10820, AT4G10910, AT4G11300, AT4G11350, AT4G11440, AT4G11450, AT4G11680, AT4G11810, AT4G12000, AT4G12382, AT4G12710, AT4G13000, AT4G13030,
AT4G13530, AT4G13580, AT4G13620, AT4G13630, AT4G13710, AT4G14020, AT4G14270, AT4G14620, AT4G14622, AT4G14740, AT4G14900, AT4G15010, AT4G15020, AT4G15080, AT4G15140, AT4G15165, AT4G15420, AT4G15430, AT4G15720, AT4G15790, AT4G16442, AT4G16470, AT4G16610, AT4G16750, AT4G16850,
AT4G17098, AT4G17390, AT4G17410, AT4G17540, AT4G17565, AT4G17660, AT4G17800, AT4G17975, AT4G18372, AT4G18375, AT4G19110, AT4G19112, AT4G19200, AT4G19360, AT4G19410, AT4G19440, AT4G20480, AT4G20860, AT4G21903, AT4G22120, AT4G22230, AT4G22350, AT4G22360, AT4G22758, AT4G23040,
AT4G23670, AT4G23680, AT4G23720, AT4G23730, AT4G23910, AT4G24231, AT4G24590, AT4G24600, AT4G24610, AT4G24750, AT4G24910, AT4G24920, AT4G25090, AT4G25315, AT4G25320, AT4G25433, AT4G25870, AT4G25920, AT4G26470, AT4G26990, AT4G27480, AT4G27620, AT4G27840, AT4G27870, AT4G28300,
AT4G28370, AT4G28480, AT4G28706, AT4G28840, AT4G28930, AT4G29070, AT4G29680, AT4G29690, AT4G29950, AT4G30630, AT4G30830, AT4G31360, AT4G31790, AT4G31830, AT4G31880, AT4G31980, AT4G32020, AT4G32030, AT4G32140, AT4G32160, AT4G32330, AT4G32600, AT4G32620, AT4G32670, AT4G32915,
AT4G33040, AT4G33070, AT4G33160, AT4G33740, AT4G33930, AT4G33980, AT4G34090, AT4G34600, AT4G34750, AT4G34930, AT4G35070, AT4G35110, AT4G35530, AT4G35540, AT4G35750, AT4G36230, AT4G36520, AT4G36550, AT4G36680, AT4G36860, AT4G37110, AT4G37240, AT4G37380, AT4G37445, AT4G38215,
AT4G38550, AT4G38660, AT4G38760, AT4G38780, AT4G38781, AT4G38790, AT4G38900, AT4G39040, AT4G39270, AT4G39610, AT4G39615, AT4G39900, AT4G40000, AT4G40080, AT5G01030, AT5G01210, AT5G01215, AT5G01225, AT5G01710, AT5G01712, AT5G01720, AT5G01760, AT5G01800, AT5G01850, AT5G01970,
AT5G01980, AT5G02080, AT5G02090, AT5G02170, AT5G02502, AT5G02505, AT5G02640, AT5G02670, AT5G02680, AT5G02830, AT5G03140, AT5G03220, AT5G03230, AT5G03320, AT5G03360, AT5G03700, AT5G04045, AT5G04250, AT5G04460, AT5G04550, AT5G04760, AT5G04885, AT5G04980, AT5G05140, AT5G05450,
AT5G05985, AT5G06350, AT5G06440, AT5G06470, AT5G06610, AT5G06730, AT5G07360, AT5G07790, AT5G07910, AT5G08440, AT5G08630, AT5G08660, AT5G09370, AT5G09445, AT5G09460, AT5G09461, AT5G09462, AT5G09463, AT5G09630, AT5G09755, AT5G09760, AT5G09960, AT5G10010, AT5G10290, AT5G10310,
AT5G10560, AT5G10740, AT5G10950, AT5G10960, AT5G11070, AT5G11325, AT5G11350, AT5G11770, AT5G11780, AT5G11900, AT5G11960, AT5G11970, AT5G12010, AT5G12350, AT5G12400, AT5G12890, AT5G12930, AT5G12970, AT5G13520, AT5G13770, AT5G13917, AT5G13950, AT5G14011, AT5G14105, AT5G14210,
AT5G14370, AT5G15260, AT5G15320, AT5G15500, AT5G15510, AT5G15680, AT5G15815, AT5G15820, AT5G16110, AT5G16120, AT5G16200, AT5G16680, AT5G16720, AT5G17280, AT5G17390, AT5G17850, AT5G18180, AT5G18230, AT5G18450, AT5G18460, AT5G18490, AT5G18550, AT5G18590, AT5G19130, AT5G19240,
AT5G19250, AT5G19760, AT5G20100, AT5G20120, AT5G20840, AT5G21005, AT5G21090, AT5G21105, AT5G21222, AT5G22090, AT5G22210, AT5G22320, AT5G22850, AT5G22890, AT5G23100, AT5G23130, AT5G23280, AT5G23400, AT5G23575, AT5G23610, AT5G23700, AT5G23850, AT5G24000, AT5G24130, AT5G24165,
AT5G24250, AT5G24390, AT5G24870, AT5G24970, AT5G25050, AT5G25170, AT5G25510, AT5G25520, AT5G25590, AT5G25790, AT5G25820, AT5G26280, AT5G27510, AT5G27860, AT5G28630, AT5G28919, AT5G35110, AT5G35460, AT5G35560, AT5G35690, AT5G36160, AT5G37380, AT5G38010, AT5G38200, AT5G38220,
AT5G38344, AT5G38510, AT5G38640, AT5G39350, AT5G39730, AT5G39850, AT5G39890, AT5G40190, AT5G40540, AT5G40690, AT5G40720, AT5G40980, AT5G40981, AT5G41060, AT5G41100, AT5G41110, AT5G41560, AT5G41612, AT5G41920, AT5G41940, AT5G41970, AT5G42200, AT5G42203, AT5G42310, AT5G42330,
AT5G42360, AT5G42940, AT5G42950, AT5G43260, AT5G43450, AT5G44283, AT5G44286, AT5G44580, AT5G44720, AT5G45030, AT5G45190, AT5G45280, AT5G45290, AT5G45440, AT5G45470, AT5G45840, AT5G46150, AT5G46200, AT5G46850, AT5G47050, AT5G47180, AT5G47330, AT5G47360, AT5G47400, AT5G47510,
AT5G47660, AT5G47690, AT5G47700, AT5G47710, AT5G48200, AT5G48385, AT5G48490, AT5G48500, AT5G48800, AT5G48900, AT5G49015, AT5G49138, AT5G49334, AT5G49400, AT5G49448, AT5G49530, AT5G49665, AT5G49700, AT5G50230, AT5G50780, AT5G51150, AT5G51340, AT5G51440, AT5G51510, AT5G51920,
AT5G51960, AT5G52410, AT5G52890, AT5G52901, AT5G53030, AT5G53330, AT5G53570, AT5G53750, AT5G53960, AT5G54030, AT5G54145, AT5G54240, AT5G54630, AT5G54870, AT5G54930, AT5G55550, AT5G55950, AT5G56040, AT5G56140, AT5G56460, AT5G56560, AT5G57120, AT5G57150, AT5G57181, AT5G57330,
AT5G57750, AT5G57785, AT5G57815, AT5G57910, AT5G58200, AT5G58375, AT5G58640, AT5G58787, AT5G58920, AT5G59050, AT5G59055, AT5G59210, AT5G60190, AT5G60400, AT5G60570, AT5G60840, AT5G61290, AT5G61330, AT5G61450, AT5G61890, AT5G62150, AT5G62560, AT5G62780, AT5G62800, AT5G63060,
AT5G63100, AT5G63180, AT5G63490, AT5G63520, AT5G63550, AT5G63640, AT5G63905, AT5G63930, AT5G64030, AT5G64100, AT5G64220, AT5G64430, AT5G64450, AT5G64550, AT5G64552, AT5G64572, AT5G64710, AT5G65130, AT5G65205, AT5G65440, AT5G65480, AT5G65620, AT5G65860, AT5G65880, AT5G65990,
AT5G66050, AT5G66070, AT5G66580, AT5G66658, AT5G66820, AT5G67200, AT5G67340, AT5G67460, AT5G67488, AT5G67540, AT5G67550, AT5G67620, ATAF1, ATB' GAMMA, ATBRXL2, ATCHX8, ATE1, ATE2F2, ATERDJ2A, ATG18G, ATG18H, ATG8C, ATG8E, ATGP4, ATH1,
ATH13, ATHM2, ATK2, ATRBP45C, ATSAC1, ATSK12, ATSMC2, ATX1, B120, BAG2, BAM4, BARD1, BAS1, BBX15, BBX17, BBX19, BBX21, BBX28, BCE2, BCP1, BEE1, BEE2, BEE3, BGAL8, BGLU29,
BGLU46, BIM2, BIN2, BIR1, BKI1, BLH3, BOR1, BPA1, BPM5, BRCC36A, BRD4, BRG1, BRH1, BRL3, BRM, BRX-LIKE3, BS14A, BSK5, BSK6, BSL2, BT2, BT4, BTF3, bZIP1, bZIP2,
BZIP34, bZIP52, bZIP58, CAD1, CAD5, CAM1, CAM4, CAMBP25, CAND1, CAS1, CAT2, CAT6, CB5-A, CB5-C, CBL1, CBL3, CBSX4, CDC2, cdc2cAt, CDC48, CDF2, CDF3, CDI, CDKD1;1, CDS1,
CEL2, CER7, CER9, CES101, CESA2, CEST, CHC1, CHR23, CID10, CID12, CIPK18, CIPK19, CIPK21, CKA1, CKB2, ckl12, CKX7, CLA1, CLC-C, CLE18, CLE25, CLE41, CLE44, CLH1, CLH2,
CLL2, CLPP3, CMPG2, CNGC10, CNGC15, CNGC18, CNGC8, COBL7, COP8, COR27, CP31B, CP5, CPC, CPD, CPK28, CPK32, CPK6, CPK7, CPR5, CPUORF7, CR4, CRCK2, CRD1, CRF1, CRF5,
CRF7, CRK1, CRK11, CRK19, CRK2, CRK3, CRK5, CRLK1, CRY2, CSA1, CSD2, CSLA02, CSLC6, CSLG3, CXE12, CXE16, CXE5, CYCA2;3, CYCB2;3, CYCB2;4, CYCD3;3, CYCJ18, CYCT1;4, CYP51G1, CYP705A32,
CYP706A6, CYP709B3, CYP710A3, CYP714A1, CYP714A2, CYP71B11, CYP71B14, CYP71B7, CYP72A15, CYP81D4, CYP83B1, CYP89A9, CYP97A3, CYP98A3, CYS2, CYSD1, CYTC6A, DABB1, DAG2, DAR5, DAU2, DAZ2, DBP1, DEAR2, DEG9,
DEK1, DELTA-VPE, DFB, DHDPS2, DL1, DL1C, DML2, DPA4, DPE2, DREB26, DREB2A, DREB2B, DRS1, DSEL, EB1B, ECA2, ECH2, ECT2, ECT3, ECT5, EDA12, EDA18, EDA6, EDD1, EDL2,
EFE, EFS, EHD1, EIF2 BETA, EIF2 GAMMA, EIF4E, ELF4-L2, ELIP2, EMB1080, emb1273, emb2171, EMB25, EMB2759, EMB2788, EMB3006, EMB3105, EMB3127, EMB93, ENDO3, ENGase85B, ENODL15, ENODL17, ENODL19, ENT6, EOL2,
EPS1, ERD4, ERF-1, ERF104, ERF3, ERG28, ERMO2, ERS1, ESL1, ETO1, ETP2, EX2, EXO70D1, EXPA10, EXPA15, EXPA7, EXPB1, EYE, FAB1C, FBP, FBS1, FBS4, FC2, FDH, FDM1,
FER3, FER4, Fes1A, FIB4, FLA17, FLC, FLD, FOLB1, FP6, FPA, FPS1, FQR1, FRD3, FRS2, FRS4, FTSH8, FUR1, FVE, FZR2, G-TMT, G6PD2, GA20OX1, GA2OX2, GAE1, GAE4,
GAI, GALS1, GATA11, GATA26, GATA27, GATA3, GATA6, GATL4, GATL5, GATL6, GATL7, GAUT1, GAUT13, GB1, GC5, GDI1, GDU4, GER1, GF14 PHI, GGP3, GH9A1, GIP1, GLP6, GLP7, GLR3.4,
GLU1, GLX1, GLX2-1, GLYI7, GN, GPAT3, GPDHp, GPP1, GPX2, GPX6, GR, GR-RBP3, GRF1, GRF2, GRF3, GRF6, GRF7, GRF9, GSL05, GSL11, GSTU24, GSTU3, GSTU5, GT18, GT2,
GTE2, GTG1, H2AXA, HA11, HAB1, HAF01, HAM1, HAT1, HAT3.1, HB-1, HB20, HCF106, HD1, HDA15, HDA2, HDG1, HEMA2, HEN1, HEXO3, HIK, HIR1, HKL1, HL, HMG2, HMGS,
HOL2, HRB1, HRS1, HSC70-1, HSFC1, HSP91, HTA10, HUA2, HVT1, HWS, I-2, IAA11, IAA13, IAGLU, IDD1, IDD14, IDD5, IDD7, IDH-III, IDL1, IMPA-1, ING1, IPK2a, IPT2, IQD19,
iqd2, IQD23, IQD24, IQD5, IQD6, IRX15-L, ISU1, ITN1, ITPK4, J3, JAL33, JAR1, JAZ10, JAZ3, JAZ5, JR1, KAK, KAN, KAN2, KCO5, KCS11, KCS5, KIN2, KING1, KNAT1,
KNAT4, KNAT7, KRP6, KUP6, KUP9, LAG1, LAG13, LBD38, LBD4, LCL1, LCR, LCR68, LECRKA4.2, LGO, LHCB4.3, LLG3, LOG2, LOG5, LOH2, LOL1, LOV1, LOX3, LPP3, LPPepsilon1, LSH6,
LSH8, LSP1, LTI78, LUL2, LUL4, MAF5, MAKR5, MAKR6, MAP70-1, MAPKKK15, MAPKKK17, MAPKKK9, MBD11, MBD9, MBR1, MBR2, MC2, MC8, MCM5, MEB2, MED10A, MEE44, MEE59, MEE60, MEKK3,
MEMB11, MES16, MET18, MGP1, MGP3, MGT1, MHK, MIR156c, MIR159a, MIR163, MIR167a, MIR168a, MIR397a, MIR403, MIR404, MIZ1, MKK2, MKK5, MKP1, ML4, MLO10, MLO12, MLO2, MLO8, MLP34,
MMT, MNS2, MOS6, MPK1, MPPalpha, MRH1, mSFC1, MSI1, MSI3, MSL5, MSS3, MT3, MTHFR1, MUM2, MUR4, MYB109, MYB14, MYB37, MYB3R-4, MYB49, MYB50, MYB51, MYB59, MYB6, MYB95,
NAC036, NAC044, NAC062, NAC080, NAC084, NAC088, NAC2, NAF1, NAI2, NAP1;3, NAPRT2, NAT8, NCBP, NCED3, NCED5, NDL1, NDPK2, Nek7, NET2D, NF-YA10, NF-YA2, NF-YA6, NFD3, NFXL2, NHX3,
NIK3, NIP4;1, NIT2, NOA1, NOV, NPR3, NRAMP2, NRP1, NRPB11, NRPB3, NRPB4, NRPB7, NRPD1A, NSH3, NTF2B, NTL9, NTM1, NTT1, NUDT7, NUDX15, NUP1, OBE2, OBP3, OCT1, OCT2,
OCT5, OEP37, OPT3, OPT4, OTP86, OVA6, PAB2, PAC1, PAD1, PAO4, PAP1, PAP17, PAP18, PAP2, PAP28, PBA1, PBB1, PBL1, PBS1, PCFS4, PCS1, PDE329, PDE331, PDE345, PDIL2-2,
PDIL2-3, PDV1, pEARLI4, PEPC1, PERK8, PETC, PETE1, PEX19-1, PFA-DSP5, PGLP2, PHB, PHB4, PHO2, Phox4, PHT2;1, PHT4;5, PHV, PHYA, PHYE, PID, PIP1C, PIP5K2, PK1B, PKT4, PLAT2,
PLAT3, PLC9, PLDALPHA1, PNC2, PnsB5, PnsL3, POK2, POR C, PP2-A11, PP2-A12, PP2-A15, PP2-A5, PPa2, PPC2, PPC4, PPOX, PRA1.A2, PRAF1, PREP1, PRF5, PRIN2, PRORP1, PRR9, PRXCA, PSAD-1,
PSAT1, PSY1, PTAC18, PTF1, PTR2, PUB38, PUM19, PUM5, PUT4, PUT5, QS, QUA3, QWRF2, RAB11c, RAB18, RAB1A, RAB1C, RAB7A, RABA1d, RABA1g, RABA4C, RABA5b, RABA6b, RABC2A, RAC10,
RAC6, RAD51C, RAN-1, RAN1, RAN2, RAPTOR2, RBL14, RBOHD, RBP1, RBP47B, RBP47C, RCAR3, RCI2A, RCY1, RDUF1, RECA2, RGA1, RGL2, RHA1, RHF1A, RHF2A, RHS16, RHS17, RIN2, RING,
RIP2, RK3, RKF3, RKP, RLP21, RLP31, RLP44, RLP51, RLP53, RMI1, RNR2A, ROP10, ROS4, RPA, RPA70B, RPI2, RPK1, RPK2, RPL12-C, RPN10, RPT1A, RPT2, RPT4A, RPT5A, RPT6A,
RR16, RR5, RRP45a, RTFL10, RTFL11, RTFL12, RTFL14, RUS2, RVE1, RVE2, SAG101, SAG18, SAMTL, SAP18, SAP5, SAUR21, SBE2.2, SBH1, SCAB1, SCAMP5, SCI1, SCL30, SCL30A, SCO3, SCPL19,
SCPL49, SCY1, SDG40, SDN2, SDR2, SEC6, SEC8, SEH, SETH5, SETH6, SEU, SFP1, SGF29a, SGS3, SHA1, SHP2, SK 11, SK13, SKD1, SKIP2, SKL2, SKP1, sks10, SLAH2, SMC5,
SmD3, SMP2, SNC4, SNRK2.10, SNRK2.9, SNZ, SOG1, SOT12, SPA4, SPDS1, SPDS2, SPIK, SPL2, SPPA, SPPL4, SPS1, SPS2F, SPX1, SPX2, SQS1, SR34b, SR45, SRF8, SRFR1, SRS2,
SS2, ST2B, STE1, STH, STY1, SUC1, SUMO5, SUT4, SUVH4, SVL4, SWEET2, SWEET4, SYP21, TAFII15, TAP38, TAS1C, TAT3, TBL32, TBL35, TBL45, TBP1, TCP20, TCP24, TCP4, TCP8,
TCTP, TEX1, THFS, THO7, THX, TIL, TIM44-2, TKI1, TMM, TOC64-III, TOC64-V, TOM22-V, TOM3, TON1B, TOPP3, TOPP5, TPI, TPPH, TPR2, TPR3, TPS1, TPX2, TRM10, TRM15, TRM20,
TRM24, TRM25, TRM31, TSD2, TSL, TSO1, TT12, TT4, TTL, TTL1, TUA1, TUB7, UAP56a, UBA1A, UBC30, UBC36, UBC5, UBP12, UBP18, UBP22, UBP5, UBP6, UBP7, UBQ10, UBQ3,
UBQ4, UBQ5, UCC2, UDG4, UGP3, UGT72B3, UGT73C1, UGT74F1, UGT76E2, UGT78D2, UGT84A1, UMAMIT15, UMAMIT20, UMAMIT33, UMAMIT45, UNE1, UNE12, UPL7, UPS2, UXS5, VAL3, VAMP721, VAMP724, VAP27-2, VCS,
VDAC3, VLN1, VLN2, VOZ1, VPS2.1, VPS60.1, VRN1, VTE5, WEB1, WIN2, WOX12, WRI1, WRKY17, WRKY18, WRKY21, WRKY22, WRKY31, WRKY32, WRKY39, WRKY40, WRKY47, WRKY6, XBAT34, XID, XLG2,
XTH32, XTH7, YSL3, YSL8, ZAT, ZFHD1, ZIM, ZIP5, ZML1, ZR3

Regulon: AT2G28810 targets
